EMBL GEMs Gordonia amarae NBRC 15530: Fatty acid activation
Organism: Gordonia amarae NBRC 15530
6 reactions and 9 genes.
The model file names no subsystems; reactions are grouped by the subsystem or pathway that their identifiers have in BiGG, VMH, KEGG or MetaCyc, so a group may be only a fragment of its pathway.

- ATP + CoA + Hexadecanoate (n-C16:0) => AMP + Palmitoyl-CoA (n-C16:0CoA) + Diphosphate in the cytosol. Fatty acid  CoA ligase  hexadecanoate (EC 6.2.1.3), encoded by WP_005184797.1 or WP_005184897.1 or WP_005185596.1 or WP_005186912.1 or WP_005187905.1 or WP_005190827.1 or WP_005192758.1 or WP_085949032.1.
- ATP + CoA + Hexadecenoate (n-C16:1) => AMP + Hexadecenoyl-CoA (n-C16:1CoA) + Diphosphate in the cytosol. Fatty acid  CoA ligase  hexadecenoate, encoded by WP_005184897.1 or WP_005187905.1 or WP_005190827.1 or WP_005192758.1 or WP_085949032.1.
- ATP + CoA + Octadecanoate (n-C18:0) => AMP + Diphosphate + Stearoyl-CoA (n-C18:0CoA) in the cytosol. Fatty acid  CoA ligase  octadecanoate (EC 6.2.1.3), encoded by WP_085949032.1.
- ATP + CoA + Octadecenoate (n-C18:1) => AMP + Octadecenoyl-CoA (n-C18:1CoA) + Diphosphate in the cytosol. Fatty acid  CoA ligase  octadecenoate, encoded by WP_005184897.1 or WP_005187905.1 or WP_005189288.1 or WP_005190827.1 or WP_005192758.1 or WP_085949032.1.
- ATP + CoA + Arachidic acid => AMP + Diphosphate + Arachidyl coenzyme A in the cytosol. Fatty-acid--CoA ligase, encoded by WP_085949032.1.
- ATP + CoA + Octanoate (n-C8:0) => AMP + Octanoyl-CoA (n-C8:0CoA) + Diphosphate in the cytosol. Fatty-acid--CoA ligase (octanoate) (EC 6.2.1.3), encoded by WP_085949032.1.

Genes: WP_005184797.1, WP_005184897.1, WP_005185596.1, WP_005186912.1, WP_005187905.1, WP_005190827.1, WP_005192758.1, WP_085949032.1, WP_005189288.1